A KEGG organism pathway
Organism: Moraxella catarrhalis 25239 (Prokaryotes > Bacteria > other Gammaproteobacteria > Moraxella)
Derived from the reference map by orthology, which does not show that the pathway is active here.

Reactions:
- 3-Hydroxyanthranilate => Cinnavalininate. 2 3-Hydroxyanthranilate + 4 Oxygen <=> Cinnavalininate + 2 Superoxide + 2 Hydrogen peroxide + 2 H+ (R02670, EC 1.11.1.6). Catalysed by catalase: katA (MC25239_01423).
- 2-Oxoadipate => Glutaryl-CoA. 2-Oxoadipate + CoA + NAD+ <=> Glutaryl-CoA + CO2 + NADH + H+ (R01933, EC 1.2.1.-). Catalysed by dihydrolipoyl dehydrogenase: lpd (MC25239_00114); 2-oxoglutarate dehydrogenase E2 component (dihydrolipoamide succinyltransferase): sucB (MC25239_00113).
- Crotonoyl-CoA => (S)-3-Hydroxybutanoyl-CoA. (S)-3-Hydroxybutanoyl-CoA <=> Crotonoyl-CoA + H2O (R03026, EC 4.2.1.17). Catalysed by 3-hydroxyacyl-CoA dehydrogenase / enoyl-CoA hydratase / 3-hydroxybutyryl-CoA epimerase / enoyl-CoA isomerase: fadB (MC25239_00129).
- (S)-3-Hydroxybutanoyl-CoA => Acetoacetyl-CoA. (S)-3-Hydroxybutanoyl-CoA + NAD+ <=> Acetoacetyl-CoA + NADH + H+ (R01975, EC 1.1.1.35). Catalysed by 3-hydroxyacyl-CoA dehydrogenase / enoyl-CoA hydratase / 3-hydroxybutyryl-CoA epimerase / enoyl-CoA isomerase: fadB.
- Acetoacetyl-CoA => Acetyl-CoA. 2 Acetyl-CoA <=> CoA + Acetoacetyl-CoA (R00238, EC 2.3.1.9). Catalysed by acetyl-CoA C-acetyltransferase: fadI (MC25239_00475).

Name of this pathway: Tryptophan metabolism - Moraxella catarrhalis 25239
KEGG pathway mcat00380
Class: Metabolism > Amino acid metabolism
